# Acinetobacter johnsonii AJ_082

Carbohydrate-active enzymes of this genome, by CAZy family (locus or protein name [GenBank protein]).
Taxonomy ID: 40214
Lineage: cellular organisms; Bacteria; Pseudomonadati; Pseudomonadota; Gammaproteobacteria; Moraxellales; Moraxellaceae; Acinetobacter
Glycoside Hydrolases (GH) in 13 proteins; GlycosylTransferases (GT) in 23 proteins; Carbohydrate Esterases (CE) in 1 proteins; Carbohydrate-Binding Modules (CBM) in 5 proteins

GH3 (1): EGT72_002560 (NagZ) [QYA55618.1]
GH23 (4): EGT72_004410 [QYA55941.1]; EGT72_008130 [QYA53863.1]; EGT72_004395 [QYA55938.1]; EGT72_013475 [QYA56668.1]
GH23+CBM50+CBM50+CBM50+CBM50+CBM50+CBM50+CBM50+CBM50 (1): EGT72_010755 [QYA54324.1]
GH24 (1): EGT72_007190 [QYA56417.1]
GH25 (1): EGT72_000950 [QYA56556.1]
GH103 (2): EGT72_004810 (MltB) [QYA56003.1]; EGT72_015560 [QYA55153.1]
GHnc (3): EGT72_016870 (fragment) [QYA56787.1]; EGT72_010115 (MltG) [QYA54217.1]; EGT72_004805 [QYA56002.1]
GT2 (3): EGT72_000460 [QYA55253.1]; EGT72_000445 [QYA55250.1]; EGT72_000455 [QYA55252.1]
GT4 (6): EGT72_000380 [QYA55237.1]; EGT72_013190 [QYA54746.1]; EGT72_000470 [QYA55255.1]; EGT72_000385 [QYA55238.1]; EGT72_000465 [QYA55254.1]; EGT72_000390 [QYA55239.1]
GT19 (1): EGT72_006740 (LpxB) [QYA56332.1]
GT25 (2): EGT72_013055 [QYA54720.1]; EGT72_013030 [QYA54715.1]
GT28 (1): EGT72_014995 (MurG) [QYA55054.1]
GT30 (1): EGT72_014870 [QYA55029.1]
GT51 (3): EGT72_005115 (MrcB) [QYA56055.1]; EGT72_014340 (PonA) [QYA54944.1]; EGT72_011295 (MtgA) [QYA54419.1]
GT73 (1): EGT72_013040 [QYA54717.1]
GT119 (2): EGT72_006500 (RodA) [QYA56290.1]; EGT72_001175 (FtsW) [QYA55376.1]
GT121 (1): EGT72_000275 [QYA55218.1]
GT131 (1): EGT72_000450 [QYA55251.1]
GTnc (1): EGT72_013050 [QYA54719.1]
CE11 (1): EGT72_014965 (LpxC) [QYA55048.1]
CBM50 (4): EGT72_000715 [QYA55294.1]; EGT72_003605 (LysM) [QYA55803.1]; EGT72_010800 [QYA54332.1]; EGT72_000865 [QYA55324.1]